Organism: Streptosporangium canum. Proteins placed by automatic annotation (unreviewed entries).

Other members. Genes: SAMN05216275_114142 (A0A1I3VK67)

Pathway: acetoin degradation (ketone degradation) in Streptosporangium canum.
